A KEGG organism pathway
Organism: Empedobacter falsenii (Prokaryotes > Bacteria > Bacteroidota > Empedobacter)
Projected from a reference pathway through KEGG orthologs, so not all of it need apply to this organism.
Only part of this genome's gene assignments is listed here.

Genes
- FH779_01990: serine acetyltransferase [K00640; EC 2.3.1.30]
- FH779_16185: serine acetyltransferase [K00640; EC 2.3.1.30]
- FH779_02015: undecaprenyl\/decaprenyl-phosphate alpha-N-acetylglucosaminyl 1-phosphate transferase [K02851; EC 2.7.8.33, 2.7.8.35]

This pathway is Exopolysaccharide biosynthesis - Empedobacter falsenii.
KEGG pathway efal00543
Class: Metabolism > Glycan biosynthesis and metabolism

Extracellular polysaccharides or exopolysaccharides (EPS) are diverse macromolecules synthesized by microorganisms and secreted into the surrounding environment. Major parts of biofilms for bacterial communities are formed by exopolysaccharides, such as colonic acid, alginate, Psl polysaccharide, poly-N-acetyl-glucosamine and vibrio polysaccharide. Other examples of EPSs include amylovoran and stewartan in plant-pathogenic bacteria, as well as industrially used xanthan.
